AGORA2 Escherichia sp 3 2 53FAA: Nucleotide interconversion
Organism: Escherichia sp 3 2 53FAA
79 reactions and 53 genes.

reaction | equation | compartment | EC | gene rule | PMID
2,3-Cyclic UMP 3-nucleotidohydrolase | 2,3-cyclic UMP(1-) + H2O → 3-UMP(2-) + H+ | cytosol | 3.1.4.16 | 469598.5.peg.3492 | -
2,3-Cyclic CMP 3-nucleotidohydrolase | 2,3-Cyclic CMP + H2O → 3-cmp + H+ | cytosol | 3.1.4.16 | 469598.5.peg.3492 | -
2,3-Cyclic AMP 3-nucleotidohydrolase | 2,3-Cyclic AMP + H2O → 3-AMP(2-) + H+ | cytosol | 3.1.4.16 | 469598.5.peg.3492 | -
2,3-Cyclic GMP 3-nucleotidohydrolase | 2,3-Cyclic GMP + H2O → 3-GMP + H+ | cytosol | 3.1.4.16 | 469598.5.peg.3492 | -
Adenylate Kinase | AMP + ATP ⇌ 2 ADP | cytosol | 2.7.4.3 | 469598.5.501_17.peg | -
adenylate kinase (Inorganic triphosphate) | AMP + triphosphate(5-) ⇌ ADP + Diphosphate | cytosol | 2.7.4.3 | 469598.5.peg.501 | -
Adentylate Kinase (GTP) | AMP + GTP ⇌ ADP + GDP | cytosol | 2.7.4.10, 2.7.4.4 | 469598.5.501_17.peg | -
Adenylate Cyclase | ATP → 3,5-cyclic AMP(1-) + Diphosphate | cytosol | 4.6.1.1 | 469598.5.peg.1154 or 469598.5.peg.4759 | -
ADPribose Diphosphatase | ADPribose + H2O → AMP + 2 H+ + alpha-D-Ribose 5-phosphate | cytosol | 3.6.1.13 | 469598.5.peg.1176 | -
Adenylyl-Selenate Kinase | Adenylylselenate + ATP → 3-Phosphoadenylylselenate + ADP + H+ | cytosol | 2.7.1.25 | 469598.5.peg.1267 | -
AMP nucleosidase | AMP + H2O → Adenine + alpha-D-Ribose 5-phosphate | cytosol | 3.2.2.4 | 469598.5.peg.3219 | -
adenine deaminase | Adenine + H2O + H+ → Hypoxanthine + Ammonium | cytosol | 3.5.4.2 | 469598.5.peg.4503 | -
hypoxanthine dehydrogenase | H2O + Hypoxanthine + NAD+ → H+ + NADH + Xanthine | cytosol | 1.17.1.4 | 469598.5.peg.1648 and 469598.5.peg.1649 and 469598.5.peg.1650 | -
Purine-Nucleoside Phosphorylase (Xanthosine) | phosphate + xanthosine ⇌ alpha-D-Ribose 1-phosphate + Xanthine | cytosol | 2.4.2.-, 2.4.2.1 | 469598.5.peg.3034 or 469598.5.peg.3762 | -
Purine-Nucleoside Phosphorylase (Adenosine) | Adenosine + phosphate ⇌ Adenine + alpha-D-Ribose 1-phosphate | cytosol | 2.4.2.1 | 469598.5.peg.3034 or 469598.5.peg.3762 | -
Ap4A hydrolase | P(1),P(4)-bis(5-adenosyl) tetraphosphate(4-) + H2O → 2 ADP + 2 H+ | cytosol | 3.6.1.41 | 469598.5.peg.3835 | -
3, 5-Bisphosphate Nucleotidase | H2O + adenosine 3,5-bismonophosphate(4-) → AMP + phosphate | cytosol | 3.1.3.7, 3.1.3.97 | 469598.5.peg.3493 | -
ATPcytidine 5-Phosphotransferase | ATP + Cytidine → ADP + CMP + H+ | cytosol | 2.7.1.213, 2.7.1.48 | 469598.5.peg.2649 | -
cytidine kinase (GTP) | Cytidine + GTP → CMP + GDP + H+ | cytosol | 2.7.1.213, 2.7.1.48 | 469598.5.peg.2649 | -
Cytidylate Kinase (CMP) | ATP + CMP ⇌ ADP + CDP | cytosol | 2.7.4.14, 2.7.4.25 | 469598.5.peg.83 | -
adenylate kinase (CTP) | AMP + CTP ⇌ ADP + CDP | cytosol | - | 469598.5.501_17.peg | -
Nucleoside-Diphosphate Kinase (ATP:CDP) | ATP + CDP ⇌ ADP + CTP | cytosol | 2.7.4.6 | 469598.5.peg.3134 | -
dCTP deaminase | CTP + H2O + H+ → Ammonium + UTP | cytosol | 3.5.4.13 | 469598.5.peg.2647 and 469598.5.peg.2648 | -
CTP Synthase (NH3) | ATP + Ammonium + UTP → ADP + CTP + 2 H+ + phosphate | cytosol | 6.3.4.2 | 469598.5.peg.1750 | -
ribonucleoside-triphosphate reductase (CTP) | CTP + Reduced thioredoxin → dCTP + H2O + Oxidized thioredoxin | cytosol | 1.17.4.2 | 469598.5.peg.3513 | -
adenylate kinase (dCTP) | AMP + dCTP ⇌ ADP + dCDP | cytosol | - | 469598.5.501_17.peg | -
Cytidylate Kinase (dCMP) | ATP + dCMP ⇌ ADP + dCDP | cytosol | 2.7.4.13, 2.7.4.14, 2.7.4.25 | 469598.5.peg.83 | -
Nucleoside-Diphosphate Kinase (ATP:dCDP) | ATP + dCDP ⇌ ADP + dCTP | cytosol | 2.7.4.6 | 469598.5.peg.3134 | -
dCTP deaminase | dCTP + H2O + H+ → dUTP + Ammonium | cytosol | 3.5.4.13 | 469598.5.peg.2647 and 469598.5.peg.2648 | -
adenylate kinase (dUTP) | AMP + dUTP ⇌ ADP + dUDP | cytosol | - | 469598.5.501_17.peg | -
Nucleoside-Diphosphate Kinase (ATP:dUDP) | ATP + dUDP ⇌ ADP + dUTP | cytosol | 2.7.4.6 | 469598.5.peg.3134 | -
ATP:dUMP Phosphotransferase | ATP + dUMP ⇌ ADP + dUDP | cytosol | 3.2.1.18 | 469598.5.peg.3960 | -
UTPcytidine 5-phosphotransferase | Cytidine + UTP → CMP + H+ + UDP | cytosol | 2.7.1.48 | 469598.5.peg.2649 | -
Nucleoside-Diphosphate Kinase (ATP:UDP) | ATP + UDP ⇌ ADP + UTP | cytosol | 2.7.4.6 | 469598.5.3134_16.peg | -
ribonucleoside-triphosphate reductase (UTP) | Reduced thioredoxin + UTP → dUTP + H2O + Oxidized thioredoxin | cytosol | 1.17.4.2 | 469598.5.peg.3513 | -
Uridine triphosphate:AMP phosphotransferase | AMP + UTP ⇌ ADP + UDP | cytosol | 2.7.4.10 | 469598.5.501_17.peg | -
Ribonucleoside-Diphosphate Reductase (CDP) | CDP + Reduced thioredoxin → dCDP + H2O + Oxidized thioredoxin | cytosol | 1.17.4.1 | (469598.5.peg.1347 and 469598.5.peg.1348 and 469598.5.peg.1349) or (469598.5.peg.2827 and 469598.5.peg.2828) | -
Deoxyguanylate Kinase (dGMP:ATP) | ATP + dGMP ⇌ ADP + dGDP | cytosol | 2.7.4.12, 2.7.4.13, 2.7.4.8 | 469598.5.peg.3678 or 469598.5.peg.4476 | -
adenylate kinase (dGTP) | AMP + dGTP ⇌ ADP + dGDP | cytosol | - | 469598.5.501_17.peg | -
Nucleoside-Diphosphate Kinase (ATP:dGDP) | ATP + dGDP ⇌ ADP + dGTP | cytosol | 2.7.4.6 | 469598.5.peg.3134 | -
Deoxyuridine Kinase (ATP:Deoxyuridine) | ATP + Deoxyuridine → ADP + dUMP + H+ | cytosol | 2.7.1.145, 2.7.1.21 | 469598.5.peg.2362 | -
Thymidylate Synthase | dUMP + 5,10-Methylenetetrahydrofolate → 7,8-Dihydrofolate + dTMP | cytosol | 2.1.1.45 | 469598.5.1670_20.peg | -
DTMP Kinase | ATP + dTMP → ADP + dTDP | cytosol | 2.7.4.12, 2.7.4.13, 2.7.4.9 | 469598.5.peg.841 | -
adenylate kinase (dTTP) | AMP + dTTP ⇌ ADP + dTDP | cytosol | - | 469598.5.501_17.peg | -
Nucleoside-Diphosphate Kinase (ATP:dTDP) | ATP + dTDP ⇌ ADP + dTTP | cytosol | 2.7.4.6 | 469598.5.peg.3134 | -
Deoxyuridine Phosphorylase | Deoxyuridine + phosphate ⇌ 2-Deoxy-D-ribose 1-phosphate + uracil | cytosol | 2.4.2.1, 2.4.2.2, 2.4.2.3, 2.4.2.4 | 469598.5.peg.3762 | -
guanosine-5-triphosphate,3-diphosphate diphosphatase | Guanosine 3-diphosphate 5-triphosphate + H2O → H+ + phosphate + Guanosine 3,5-bis(diphosphate) | cytosol | 3.6.1.40 | 469598.5.peg.4733 | -
guanosine-3,5-bis(diphosphate) 3-diphosphatase | H2O + Guanosine 3,5-bis(diphosphate) → GDP + Diphosphate | cytosol | 3.1.7.2 | 469598.5.peg.4478 | -
Inosine hydrolase | H2O + Inosine → Hypoxanthine + D-ribose | cytosol | 3.2.2.8 | 469598.5.peg.2750 or 469598.5.peg.359 or 469598.5.peg.3806 | -
Nucleoside-Diphosphate Kinase (ATP:GDP) | ATP + GDP ⇌ ADP + GTP | cytosol | 2.7.4.6 | 469598.5.peg.3134 | -
5-Nucleotidase (dAMP) | dAMP(2-) + H2O → 2-deoxyadenosine + phosphate | cytosol | 3.1.3.5, 3.1.3.89 | (469598.5.peg.4686 and 469598.5.peg.4687 and 469598.5.peg.4689) or 469598.5.peg.495 | -
Deoxyadenosine Deaminase | 2-deoxyadenosine + H2O + H+ → Deoxyinosine + Ammonium | cytosol | 3.5.4.4 | 469598.5.peg.1882 | -
5-Nucleotidase (AMP) | AMP + H2O → Adenosine + phosphate | cytosol | 3.1.3.5 | (469598.5.peg.4686 and 469598.5.peg.4687 and 469598.5.peg.4689) or 469598.5.peg.495 | -
5-Nucleotidase (dGMP) | dGMP + H2O → Deoxyguanosine + phosphate | cytosol | 3.1.3.5, 3.1.3.89 | (469598.5.peg.4686 and 469598.5.peg.4687 and 469598.5.peg.4689) or 469598.5.peg.495 | -
Ribonucleoside-Diphosphate Reductase (ADP) | ADP + Reduced thioredoxin → dADP + H2O + Oxidized thioredoxin | cytosol | 1.17.4.1 | (469598.5.peg.1347 and 469598.5.peg.1348 and 469598.5.peg.1349) or (469598.5.peg.2827 and 469598.5.peg.2828) | -
adenylate kinase (dATP) | AMP + dATP ⇌ ADP + dADP | cytosol | - | 469598.5.501_17.peg | -
guanylate kinase (GMPdATP) | dATP + GMP ⇌ dADP + GDP | cytosol | 2.7.4.8 | 469598.5.peg.3678 or 469598.5.peg.4476 | -
Nucleoside-Diphosphate Kinase (ATP:dADP) | ATP + dADP ⇌ ADP + dATP | cytosol | 2.7.4.6 | 469598.5.peg.3134 | -
ATP:AMP Phosphotransferase Ec:2.7.4.11 | ATP + dAMP(2-) ⇌ ADP + dADP | cytosol | 2.7.4.11 | 469598.5.peg.501 | -
Ribonucleoside-Diphosphate Reductase (GDP) | GDP + Reduced thioredoxin → dGDP + H2O + Oxidized thioredoxin | cytosol | 1.17.4.1 | (469598.5.peg.1347 and 469598.5.peg.1348 and 469598.5.peg.1349) or (469598.5.peg.2827 and 469598.5.peg.2828) | -
Ribonucleoside-Diphosphate Reductase (UDP) | Reduced thioredoxin + UDP → dUDP + H2O + Oxidized thioredoxin | cytosol | 1.17.4.1 | (469598.5.peg.1347 and 469598.5.peg.1348 and 469598.5.peg.1349) or (469598.5.peg.2827 and 469598.5.peg.2828) | -
ribonucleoside-triphosphate reductase (ATP) | ATP + Reduced thioredoxin → dATP + H2O + Oxidized thioredoxin | cytosol | 1.17.4.2 | 469598.5.peg.3513 | -
ribonucleoside-triphosphate reductase (GTP) | GTP + Reduced thioredoxin → dGTP + H2O + Oxidized thioredoxin | cytosol | 1.17.4.2 | 469598.5.peg.3513 | -
Sulfate Adenylyltransferase | ATP + H+ + sulfate → 5-adenylyl sulfate(2-) + Diphosphate | cytosol | 2.7.7.4 | 469598.5.1265_10.peg or 469598.5.1266_9.peg | -
Adenylyl-Sulfate Kinase | 5-adenylyl sulfate(2-) + ATP → ADP + H+ + Phosphoadenosine phosphosulfate | cytosol | 2.7.1.25 | 469598.5.1267.peg | -
Thymidine Kinase (ATP:Thymidine) | ATP + Thymidine → ADP + dTMP + H+ | cytosol | 2.7.1.145, 2.7.1.21 | 469598.5.peg.2362 | -
UMP Kinase | ATP + UMP ⇌ ADP + UDP | cytosol | 2.7.4.14, 2.7.4.22, 2.7.4.4 | 469598.5.peg.3960 | -
Adenylosuccinate Synthase | L-aspartate + GTP + IMP → N6-(1,2-Dicarboxyethyl)-AMP + GDP + 2 H+ + phosphate | cytosol | 6.3.4.4 | 469598.5.3449.peg | -
ITPcytidine 5-phosphotransferase | Cytidine + ITP(3-) → CMP + H+ + IDP(3-) | cytosol | 2.7.4.14 | 469598.5.peg.83 | -
Nucleoside-Diphosphate Kinase (ATP:IDP) | ATP + IDP(3-) ⇌ ADP + ITP(3-) | cytosol | 2.7.4.6 | 469598.5.peg.3134 | -
Guanylate Kinase (GMP:ATP) | ATP + GMP ⇌ ADP + GDP | cytosol | 2.7.4.8 | 469598.5.peg.3678 or 469598.5.peg.4476 | -
GMP Reductase | GMP + 2 H+ + NADPH → IMP + NADP+ + Ammonium | cytosol | 1.7.1.7 | 469598.5.3890.peg | -
IMP Dehydrogenase | H2O + IMP + NAD+ → H+ + NADH + Xanthosine 5-phosphate | cytosol | 1.1.1.205 | 469598.5.3120_19.peg | -
GMP Synthase | ATP + L-glutamine + H2O + Xanthosine 5-phosphate → AMP + L-glutamate + GMP + 2 H+ + Diphosphate | cytosol | 6.3.5.2 | 469598.5.3121_17.peg | -
5-Nucleotidase (GMP) | GMP + H2O → Guanosine + phosphate | cytosol | 3.1.3.5 | (469598.5.peg.4686 and 469598.5.peg.4687 and 469598.5.peg.4689) or 469598.5.peg.495 | -
Guanosine ribohydrolase | Guanosine + H2O → Guanine + D-ribose | cytosol | 3.2.2.1 | 469598.5.peg.2750 or 469598.5.peg.359 or 469598.5.peg.3806 | -
guanosine kinase | ATP + Guanosine → ADP + GMP + H+ | cytosol | 2.7.1.73 | 469598.5.peg.498 | -
5-Nucleotidase (XMP) | H2O + Xanthosine 5-phosphate → phosphate + xanthosine | cytosol | 3.1.3.5 | (469598.5.peg.4686 and 469598.5.peg.4687 and 469598.5.peg.4689) or 469598.5.peg.495 | -
Xanthosine hydrolase | H2O + xanthosine → D-ribose + Xanthine | cytosol | 3.2.2.8 | 469598.5.peg.2750 or 469598.5.peg.359 or 469598.5.peg.3806 | -